Carbohydrate metabolism > sucrose metabolism > translocation > sucrose transporter
Trochodendron aralioides, MapMan bin assignment (PLAZA 5.0)

Identifier: 3.1.3.1
Parent bin: Carbohydrate metabolism > sucrose metabolism > translocation

Genes assigned to this bin (1):
- TAR622G1436
